Organism: Myroides profundi D25, genome GCF_000833025.1 (Bacteroidota); 8 of 12 orthologous groups of one pathway present.

- MenF, Isochorismate synthase (COG1169; EC 5.4.4.2): MPR_RS09075 (WP_041891793.1, 352 aa)
- MenD, 2-succinyl-5-enolpyruvyl-6-hydroxy-3-cyclohexene-1-carboxylate synthase (COG1165; EC 2.2.1.9): MPR_RS11620 (WP_041892789.1, 551 aa)
- MenH, 2-succinyl-6-hydroxy-2,4-cyclohexadiene-1-carboxylate synthase (COG0596; EC 4.2.99.20): MPR_RS02765 (WP_041888916.1, 256 aa), MPR_RS04845 (WP_041889770.1, 343 aa), MPR_RS08155 (WP_041891329.1, 317 aa), MPR_RS13845 (WP_041893506.1, 260 aa), MPR_RS13910 (WP_041893528.1, 288 aa), MPR_RS16400 (WP_006262250.1, 255 aa), MPR_RS17335 (WP_041894787.1, 260 aa)
- MenE/FadK, O-succinylbenzoic acid-CoA ligase (COG0318; EC 6.2.1.26): MPR_RS00025 (WP_041888190.1, 537 aa), MPR_RS05305 (WP_041889965.1, 551 aa), MPR_RS13760 (WP_041893473.1, 343 aa)
- MenB, 1,4-dihydroxy-2-naphthoyl-CoA synthase (COG0447; EC 4.1.3.36): MPR_RS08915 (WP_041895317.1, 279 aa)
- FadM, 1,4-dihydroxy-2-naphthoyl-CoA hydrolase (COG0824; EC 3.1.2.28): MPR_RS12965 (WP_041895503.1, 135 aa), MPR_RS14895 (WP_074761274.1, 145 aa)
- MenA, 1,4-dihydroxy-2-naphthoate polyprenyltransferase (COG1575; EC 2.5.1.74): MPR_RS08905 (WP_041891739.1, 303 aa)
- MtnN, Futalosine hydrolase (COG0775; EC 3.2.2.26): MPR_RS00495 (WP_041888307.1, 252 aa)
Not found in this genome: MenC (COG1441), MqnA (COG1427), Add (COG1816), MqnD (COG2107)

Pathway or system: Menaquinone biosynthesis.
